SKAP2: predicted functional interactions
Reactome functional interaction network. Organism: Homo sapiens.

- SKAP2 has a predicted functional interaction (classifier score) with LYN (0.93).